A0A8I5ZMT9
Organism: Rattus norvegicus (translated from human by orthology)
Identifier: A0A8I5ZMT9

Regulation collected from pathway and interaction resources:
A0A0G2JSI8 regulates transcription of A0A8I5ZMT9 [HTRIdb; PMID 20610535]
Binding partners, no direction known: A0A8I5ZZP7 [HPRD, HuRI; PMID 11823439]; A6J7U4 [HINT, HPRD, IntAct, Lit-BM-17, MPPI, SPIKE; PMID 12875835, 12907720, 16723661, 19615732, 28781166, 29997244, 30315277, 33961781, 38658629, 38778104, 9570313, 22365833, 16189514]; Xiap [HuRI, IntAct; PMID 27107012, 32296183]